Organism: Aspergillus calidoustus. Proteins placed by automatic annotation (unreviewed entries).

Sub-pathway: phenylpyruvate from prephenate
Step 1 of 1: prephenate dehydratase (EC 4.2.1.51). Genes: ASPCAL05452 (A0A0U5FXD6)
  prephenate + H(+) = 3-phenylpyruvate + CO2 + H2O [RHEA:21648]

Pathway: L-phenylalanine biosynthesis (amino-acid biosynthesis) in Aspergillus calidoustus.
